Organism: Paenibacillus validus. Proteins placed by automatic annotation (unreviewed entries).

Other members. Genes: GNP93_00420 (A0A7X3CRM3)

Pathway: nitrate reduction (assimilation) (nitrogen metabolism) in Paenibacillus validus.
